Nucleotide metabolism > deoxynucleotides > biosynthesis > ribonucleoside-diphosphate reductase heterodimer > large subunit
Vaccinium macrocarpon, MapMan bin assignment (PLAZA 5.0)

Identifier: 6.3.1.1.1
Parent bin: Nucleotide metabolism > deoxynucleotides > biosynthesis > ribonucleoside-diphosphate reductase heterodimer

Genes assigned to this bin (1):
- vmacro18647
